Peptidoglycan biosynthesis in Thermocrinis minervae

Class: Cell wall biogenesis. Proteins placed by automatic annotation (unreviewed entries).

Member: D-alanine--D-alanine ligase (EC 6.3.2.4). Genes: ddl (SAMN05444391_1295, A0A1M6T448)
  2 D-alanine + ATP = D-alanyl-D-alanine + ADP + phosphate + H(+) [RHEA:11224]
Member: UDP-N-acetylmuramate dehydrogenase (EC 1.3.1.98). Genes: murB (SAMN05444391_0207, A0A1M6QEK6)
  UDP-N-acetyl-alpha-D-muramate + NADP(+) = UDP-N-acetyl-3-O-(1-carboxyvinyl)-alpha-D-glucosamine + NADPH + H(+) [RHEA:12248]
Member: glutamate racemase (EC 5.1.1.3). Genes: murI (SAMN05444391_1348, A0A1M6T8X7)
  L-glutamate = D-glutamate [RHEA:12813]
Member: UDP-N-acetylmuramoyl-L-alanine--D-glutamate ligase (EC 6.3.2.9). Genes: murD (SAMN05444391_1046, A0A1M6SJ73)
  UDP-N-acetyl-alpha-D-muramoyl-L-alanine + D-glutamate + ATP = UDP-N-acetyl-alpha-D-muramoyl-L-alanyl-D-glutamate + ADP + phosphate + H(+) [RHEA:16429]
Member: UDP-N-acetylglucosamine 1-carboxyvinyltransferase (EC 2.5.1.7). Genes: murA (SAMN05444391_0443, A0A1M6QYG3)
  phosphoenolpyruvate + UDP-N-acetyl-alpha-D-glucosamine = UDP-N-acetyl-3-O-(1-carboxyvinyl)-alpha-D-glucosamine + phosphate [RHEA:18681]
Member: UDP-N-acetylmuramate--L-alanine ligase (EC 6.3.2.8). Genes: murC (SAMN05444391_1254, A0A1M6T177)
  UDP-N-acetyl-alpha-D-muramate + L-alanine + ATP = UDP-N-acetyl-alpha-D-muramoyl-L-alanine + ADP + phosphate + H(+) [RHEA:23372]
Member: UDP-N-acetylmuramoyl-L-alanyl-D-glutamate--2,6-diaminopimelate ligase (EC 6.3.2.13). Genes: murE (SAMN05444391_0795, A0A1M6RWQ1)
  UDP-N-acetyl-alpha-D-muramoyl-L-alanyl-D-glutamate + meso-2,6-diaminopimelate + ATP = UDP-N-acetyl-alpha-D-muramoyl-L-alanyl-gamma-D-glutamyl-meso-2,6-diaminopimelate + ADP + phosphate + H(+) [RHEA:23676]
Member: UDP-N-acetylmuramoyl-tripeptide--D-alanyl-D-alanine ligase (EC 6.3.2.10). Genes: murF (SAMN05444391_0280, A0A1M6QKR4)
  D-alanyl-D-alanine + UDP-N-acetyl-alpha-D-muramoyl-L-alanyl-gamma-D-glutamyl-meso-2,6-diaminopimelate + ATP = UDP-N-acetyl-alpha-D-muramoyl-L-alanyl-gamma-D-glutamyl-meso-2,6-diaminopimeloyl-D-alanyl-D-alanine + ADP + phosphate + H(+) [RHEA:28374]
Member: phospho-N-acetylmuramoyl-pentapeptide-transferase (EC 2.7.8.13). Genes: mraY (SAMN05444391_0897, A0A1M6S6B7)
  UDP-N-acetyl-alpha-D-muramoyl-L-alanyl-gamma-D-glutamyl-meso-2,6-diaminopimeloyl-D-alanyl-D-alanine + di-trans,octa-cis-undecaprenyl phosphate = di-trans,octa-cis-undecaprenyl diphospho-N-acetyl-alpha-D-muramoyl-L-alanyl-D-glutamyl-meso-2,6-diaminopimeloyl-D-alanyl-D-alanine + UMP [RHEA:28386]
Member: undecaprenyldiphospho-muramoylpentapeptide beta-N-acetylglucosaminyltransferase (EC 2.4.1.227). Genes: murG (SAMN05444391_0006, A0A1M6PYW4)
  di-trans,octa-cis-undecaprenyl diphospho-N-acetyl-alpha-D-muramoyl-L-alanyl-D-glutamyl-meso-2,6-diaminopimeloyl-D-alanyl-D-alanine + UDP-N-acetyl-alpha-D-glucosamine = di-trans,octa-cis-undecaprenyl diphospho-[N-acetyl-alpha-D-glucosaminyl-(1->4)]-N-acetyl-alpha-D-muramoyl-L-alanyl-D-glutamyl-meso-2,6-diaminopimeloyl-D-alanyl-D-alanine + UDP + H(+) [RHEA:31227]
Other members. Genes: murJ (SAMN05444391_1420, A0A1M6TEE6)
